Organism: Leucobacter denitrificans. Proteins placed by automatic annotation (unreviewed entries).

Sub-pathway: GMP from XMP (L-Gln route)
Step 1 of 1: GMP synthase (glutamine-hydrolyzing) (EC 6.3.5.2). Genes: guaA (H9L06_03980, A0A7G9S6L1)
  XMP + L-glutamine + ATP + H2O = GMP + L-glutamate + AMP + diphosphate + 2 H(+) [RHEA:11680]

Pathway: GMP biosynthesis (purine metabolism) in Leucobacter denitrificans.
